Molybdopterin biosynthesis in Kocuria sediminis

Class: Cofactor biosynthesis. Proteins placed by automatic annotation (unreviewed entries).

Member: molybdopterin molybdotransferase (EC 2.10.1.1). Genes: GMA12_12340 (A0A6N8GNW2), GMA12_17325 (A0A6N8GQ19)
  adenylyl-molybdopterin + molybdate = Mo-molybdopterin + AMP + H(+) [RHEA:35047]
Member: cyclic pyranopterin monophosphate synthase (EC 4.6.1.17). Genes: moaC (GMA12_12360, A0A6N8GLE0)
  (8S)-3',8-cyclo-7,8-dihydroguanosine 5'-triphosphate = cyclic pyranopterin phosphate + diphosphate [RHEA:49580]
